A KEGG organism pathway
Organism: Gallionella capsiferriformans (Prokaryotes > Bacteria > Betaproteobacteria > Gallionella)
The steps and any description are KEGG's general ones. This genome's genes are matched to them by orthology.

Reactions:
  UDP-glucose <=> UDP-glucuronate. UDP-glucose + H2O + 2 NAD+ <=> UDP-glucuronate + 2 NADH + 2 H+ (R00286, EC 1.1.1.22). Catalysed by UDPglucose 6-dehydrogenase: Galf_1166.
  D-Glucose 1-phosphate => UDP-glucose. UTP + D-Glucose 1-phosphate <=> Diphosphate + UDP-glucose (R00289, EC 2.7.7.9). Catalysed by UTP--glucose-1-phosphate uridylyltransferase: Galf_1200; UTP---glucose-1-phosphate uridylyltransferase: Galf_1165.
  D-Ribulose 5-phosphate <=> D-Xylulose 5-phosphate (R01529, EC 5.1.3.1). Catalysed by ribulose-phosphate 3-epimerase: Galf_2701.
  D-Ribulose 1-phosphate <=> Glycerone phosphate + Glycolaldehyde (R12696, EC 4.1.2.17). Catalysed by L-fuculose-phosphate aldolase: Galf_0619.

Compounds on the reference map, across all species:
Pyruvate; 2-Oxoglutarate; UDP-glucose; D-Glucose 1-phosphate; Glycerone phosphate; Glycerol; UDP-glucuronate; D-Xylose; D-Glucuronate; D-Ribulose 5-phosphate; 2-Dehydro-3-deoxy-D-gluconate; D-Arabinose; D-Xylulose 5-phosphate; L-Arabinose; Glycolaldehyde; D-Ribulose; D-Xylulose; L-Xylulose; D-Galacturonate; Xylitol; 2,5-Dioxopentanoate; Pectate; Ribitol; D-Lyxose; D-Xylonate; L-Ribulose; D-Mannonate; L-Arabitol; D-Tagaturonate; 3-Dehydro-L-gulonate; Pectin; CDP-ribitol; L-Gulonate; D-Altronate; D-Fructuronate; D-Ribitol 5-phosphate; L-Ribulose 5-phosphate; L-Lyxose; D-Arabitol; D-Xylonolactone; Digalacturonate; L-Glyceraldehyde; D-Xylono-1,4-lactone; beta-D-Glucuronoside; L-Xylulose 5-phosphate; 2-Dehydro-3-deoxy-D-xylonate; 5-Dehydro-4-deoxy-D-glucuronate; (4S)-4,6-Dihydroxy-2,5-dioxohexanoate; (4R,5S)-4,5,6-Trihydroxy-2,3-dioxohexanoate; D-Glucuronate 1-phosphate; L-Xylonate; L-Lyxonate; 4-(4-Deoxy-alpha-D-gluc-4-enuronosyl)-D-galacturonate; L-Xylulose 1-phosphate; 3-Dehydro-L-gulonate 6-phosphate; L-Galactonate; 2-Dehydro-3-deoxy-L-galactonate; D-Ribulose 1-phosphate; 4-Deoxy-L-threo-hex-4-enopyranuronate

The pathway described above: Pentose and glucuronate interconversions - Gallionella capsiferriformans
KEGG pathway gca00040
Class: Metabolism > Carbohydrate metabolism

Related pathways:
  Glycolysis / Gluconeogenesis; Citrate cycle (TCA cycle); Pentose phosphate pathway; Galactose metabolism; Starch and sucrose metabolism; Amino sugar and nucleotide sugar metabolism; Glycerolipid metabolism; Inositol phosphate metabolism; Riboflavin metabolism
